fructan degradation

Organism: Zea mays
Source: MaizeCyc Gramene table (computationally predicted pathway/genome database)
The source copy stores no step order; order and directions below are inferred from shared metabolites.

Identifier: PWY-862
Synonyms: fructan mobilization
Pathway class: Sugar Biosynthesis; Polysaccharide Degradation
Expected taxonomic range: Embryophyta
Evidence in the reference record: computational

Summary (from the reference record of this pathway):
Fructans are soluble linear or branched polymers of fructose that have β-2,1- or β-2,6-linkage. They are among the few abundant storage carbohydrates in plants and are accumulated in roots, tubers, bulbs, stems, leaves, and seeds. In addition to their function as storage carbohydrates, fructans may have functions involved in drought and cold tolerance. Fructans are mobilized (or degraded) to fructose in the vacuole where they were initially accumulated. In plants, the degradation of fructans is catalyzed by fructan 1-exohydrolase which hydrolyzes the β-2,1-linkages and /or fructan 6-exohydrolase which hydrolyzes the β-2,6-linkages. The released fructose re-enters cell metabolism in the cytosol. Defoliation of grasses by grazing, mowing and cutting requires that they rejuvenate and regrow for survival. This kind of regrowth is a poorly understood phenomenon; temperate grasses which accumulate fructans, when defoliated induce the activity of fructan exohydrolases. This enzyme degrades fructans to provide the carbon source for regrowth [PMID 21317211]

Reaction steps:
1. 6G,6-kestotetraose + H2O <=> 6G-kestotriose + D-fructose (EC 3.2.1.-; RXN-1863)
   no enzyme is linked to this step in the database
2. 1-kestotriose + H2O => D-fructofuranose + sucrose (EC 3.2.1.80; RXN-1841)
   enzyme: Sucrose:sucrose fructosyltransferase, encoded by GBWI-73003, GBWI-65974, GBWI-78173

Genes (3): GBWI-73003, GBWI-65974, GBWI-78173
